One subsystem of EMBL GEMs Loktanella hongkongensis DSM 17492, a genome-scale metabolic model of Loktanella hongkongensis DSM 17492: 8 reactions and 5 genes.
The model file names no subsystems; reactions are grouped by the subsystem or pathway that their identifiers have in BiGG, VMH, KEGG or MetaCyc, so a group may be only a fragment of its pathway.

1. 4 hydroxyphenylacetate 3 monooxygenase FADH2, EC 1.14.14.9
   FADH2 + O2 + 4-Hydroxyphenylacetate -> FAD + H2O + 3-4-Dihydroxyphenylacetate  (cytosol)
   Genes: WP_017929836.1

2. 3 4 dihydroxyphenylacetate 2 3 dioxygenase, EC 1.13.11.15
   O2 + 3-4-Dihydroxyphenylacetate -> H+ + 2-Hydroxy-5-carboxymethylmuconate-Semialdehyde  (cytosol)
   Genes: WP_017929446.1

3. 4 carboxy 2 hydroxymuconate 6 semialdehyde dehydrogenase, EC 1.2.1.60
   H2O + NAD+ + 2-Hydroxy-5-carboxymethylmuconate-Semialdehyde -> 2 H+ + NADH + 5-Carboxymethyl-2-hydroxymuconate  (cytosol)

4. 5 carboxymethyl 2 hydroxymuconate delta isomerase, EC 5.3.3.10
   5-Carboxymethyl-2-hydroxymuconate -> 5-Carboxy-2-oxohept-3-enedioate  (cytosol)

5. 5 carboxy 2 oxohept 3 enedioate decarboxylation
   H+ + 5-Carboxy-2-oxohept-3-enedioate -> CO2 + 2-Hydroxyhepta-2-4-dienedioate  (cytosol)
   Genes: WP_017928884.1 or WP_017929899.1

6. 2hh24dd hydratase
   H2O + 2-Hydroxyhepta-2-4-dienedioate -> 4-Hydroxy-2-ketopimelate  (cytosol)

7. 4h2kpi Lyase, EC 4.1.2.52
   4-Hydroxy-2-ketopimelate -> Pyruvate + Succinic semialdehyde  (cytosol)
   Genes: WP_081610564.1

8. 4 hydroxyphenylacetate 3 monooxygenase nadh, EC 1.14.14.9
   H+ + NADH + O2 + 4-Hydroxyphenylacetate -> H2O + NAD+ + 3-4-Dihydroxyphenylacetate  (cytosol)
   Genes: WP_017929836.1

Subsystem: 4 hydroxyphenylacetate catabolism